A KEGG organism pathway
Organism: Anas acuta (northern pintail) (Eukaryotes > Animals > Birds > Anseriformes)
Genes are placed on KEGG's reference pathway by orthology. The organism may not use every step.
Only part of this genome's gene assignments is listed here.

Reactions:
- L-Cysteine => 3-Sulfino-L-alanine. L-Cysteine + Oxygen <=> 3-Sulfino-L-alanine (R00893, EC 1.13.11.20). Catalysed by cysteine dioxygenase: CDO1 (137847626).
- L-Cysteate => Taurine. L-Cysteate <=> Taurine + CO2 (R01682, EC 4.1.1.15). Catalysed by glutamate decarboxylase: GAD2 (137852210), GAD1 (137858230).
- Taurine => 5-L-Glutamyl-taurine. (5-L-Glutamyl)-peptide + Taurine <=> Peptide + 5-L-Glutamyl-taurine (R01687, EC 2.3.2.2). Catalysed by gamma-glutamyltranspeptidase / glutathione hydrolase: GGT7 (137865355); gamma-glutamyltranspeptidase / glutathione hydrolase / leukotriene-C4 hydrolase: GGT5 (137841140), GGT1 (137865827).
- Taurine => Taurocholate. Choloyl-CoA + Taurine <=> CoA + Taurocholate (R03720, EC 2.3.1.65). Catalysed by bile acid-CoA:amino acid N-acyltransferase: 137858050.
- 3-Sulfino-L-alanine => Hypotaurine. 3-Sulfino-L-alanine <=> Hypotaurine + CO2 (R02466, EC 4.1.1.15). Catalysed by glutamate decarboxylase: GAD2, GAD1.
- Cysteamine => Hypotaurine. Cysteamine + Oxygen <=> Hypotaurine (R02467, EC 1.13.11.19). Catalysed by cysteamine dioxygenase: ADO (137859737).

This pathway is Taurine and hypotaurine metabolism - Anas acuta (northern pintail).
KEGG pathway aacu00430
Class: Metabolism > Metabolism of other amino acids
